# Starch and sucrose metabolism - Agelaius tricolor (tricolored blackbird)
KEGG pathway atrc00500
Organism: Agelaius tricolor (tricolored blackbird) (Eukaryotes > Animals > Birds > Passeriformes)
Derived from the reference map by orthology, which does not show that the pathway is active here.
Only part of this genome's gene assignments is listed here.
Class: Metabolism > Carbohydrate metabolism

[Glycogen biosynthesis, glucose-1P => glycogen/starch (module M00854, complete in this genome)]
1. D-Glucose 1-phosphate => UDP-glucose. UTP + D-Glucose 1-phosphate <=> Diphosphate + UDP-glucose (R00289, EC 2.7.7.9). Catalysed by UTP--glucose-1-phosphate uridylyltransferase: UGP2 (139588859).
2. UDP-glucose => Amylose. UDP-glucose + Amylose <=> UDP + Amylose (R00292, EC 2.4.1.11). Catalysed by glycogen synthase: GYS1 (139586650), GYS2 (139588660); glycogenin: GYG1 (139595221), GYG2 (139604147).
3. From the substrate of step 1: D-Glucose 1-phosphate => ADP-glucose. Reaction R00948.
4. ADP-glucose => Amylose. Reaction R02421.
5. Amylose <=> Starch (R02110, EC 2.4.1.18). Catalysed by 1,4-alpha-glucan branching enzyme: GBE1 (139593073).

[Glycogen degradation, glycogen => glucose-6P (module M00855, complete in this genome)]
1. Starch => D-Glucose 1-phosphate. Starch + Orthophosphate <=> Amylose + D-Glucose 1-phosphate (R02111, EC 2.4.1.1). Catalysed by glycogen phosphorylase: PYGB (139586304), PYGM (139586342), PYGL (139589605); glycogen debranching enzyme: AGL (139594289).
2. D-Glucose 1-phosphate <=> D-Glucose 6-phosphate (R08639, EC 5.4.2.2). Catalysed by phosphoglucomutase: PGM1 (139594574).

[Further reactions]
- D-Glucose => D-Glucose 6-phosphate. ATP + D-Glucose <=> ADP + D-Glucose 6-phosphate (R00299, EC 2.7.1.2). Catalysed by glucokinase: GCK (139585218).
- D-Glucose 6-phosphate => D-Glucose. D-Glucose 6-phosphate + H2O <=> D-Glucose + Orthophosphate (R00303, EC 3.1.3.9). Catalysed by glucose-6-phosphatase: G6PC2 (139593710), G6PC3 (139601721), G6PC1 (139601834).
- D-Glucose 6-phosphate <=> D-Fructose 6-phosphate (R00771, EC 5.3.1.9). Catalysed by glucose-6-phosphate isomerase: GPI (139596186).
- D-Glucose 1-phosphate => alpha-D-Glucose 1,6-bisphosphate. 3-Phospho-D-glyceroyl phosphate + D-Glucose 1-phosphate <=> 3-Phospho-D-glycerate + alpha-D-Glucose 1,6-bisphosphate (R01660, EC 2.7.1.106). Catalysed by glucose-1,6-bisphosphate synthase: PGM2L1 (139585254).
- Cellobiose => D-Glucose. Cellobiose + H2O <=> 2 D-Glucose (R00306, EC 3.2.1.21). Catalysed by beta-glucosidase: 139602934.
- Cellodextrin => Cellobiose + D-Glucose. Cellodextrin + (n-2) H2O <=> (n-2) D-Glucose + Cellobiose (R02887, EC 3.2.1.21). Catalysed by beta-glucosidase: 139602934.
- Starch => D-Glucose. Starch + H2O <=> D-Glucose + Starch (R01790, EC 3.2.1.3). Catalysed by maltase-glucoamylase: SI (139595142).
- Maltose => D-Glucose. Maltose + H2O <=> 2 D-Glucose (R00028, EC 3.2.1.20). Catalysed by alpha-glucosidase: 139587654; maltase-glucoamylase: SI; lysosomal alpha-glucosidase: 139598063, GAA (139601907); neutral alpha-glucosidase C: GANC (139590127).
- Dextrin => D-Glucose. Dextrin + H2O <=> D-Glucose + Dextrin (R01791, EC 3.2.1.3). Catalysed by maltase-glucoamylase: SI.
- UDP-glucose => D-Glucose 1-phosphate. UDP-glucose + H2O <=> UMP + D-Glucose 1-phosphate (R00287, EC 3.6.1.9). Catalysed by ectonucleotide pyrophosphatase/phosphodiesterase family member 1/3: ENPP1 (139594418), ENPP3 (139594422).
- Sucrose => D-Glucose + D-Fructose. Sucrose + H2O <=> D-Fructose + D-Glucose (R00801, EC 3.2.1.20). Catalysed by alpha-glucosidase: 139587654; maltase-glucoamylase: SI; lysosomal alpha-glucosidase: 139598063, GAA; neutral alpha-glucosidase C: GANC.
- beta-D-Glucoside => D-Glucose. beta-D-Glucoside + H2O <=> D-Glucose + ROH (R03527, EC 3.2.1.21). Catalysed by beta-glucosidase: 139602934.

[Other genes on the map]
- PGM2 (139592527): phosphoglucomutase / phosphopentomutase [K15779; EC 5.4.2.2, 5.4.2.7]

[Modules complete in this genome]
- Glycogen degradation, glycogen => glucose-6P (M00855)
- Glycogen biosynthesis, glucose-1P => glycogen/starch (M00854)
